Organism: Lupinus albus
Source: MapMan bin assignment (PLAZA 5.0)

Genes assigned to this bin (1):
- Lalb_Chr23g0270981

MapMan bin: RNA biosynthesis > RNA polymerase II-dependent transcription > transcription initiation > TFIIh basal transcription factor complex > core module > component TFB4
Identifier: 15.3.3.5.1.6
Parent bin: RNA biosynthesis > RNA polymerase II-dependent transcription > transcription initiation > TFIIh basal transcription factor complex > core module
